Tetrahydrofolate interconversion in Balneicella halophila

Class: One-carbon metabolism. Proteins placed by automatic annotation (unreviewed entries).

Member: glycine hydroxymethyltransferase (EC 2.1.2.1). Genes: glyA (C7377_1216, A0A7L4UP36)
  (6R)-5,10-methylene-5,6,7,8-tetrahydrofolate + glycine + H2O = (6S)-5,6,7,8-tetrahydrofolate + L-serine [RHEA:15481]
Member: formate--tetrahydrofolate ligase (EC 6.3.4.3). Genes: fhs (C7377_0152, A0A7L4UQZ1)
  (6S)-5,6,7,8-tetrahydrofolate + formate + ATP = (6R)-10-formyltetrahydrofolate + ADP + phosphate [RHEA:20221]
Member: methenyltetrahydrofolate cyclohydrolase (EC 3.5.4.9); methylenetetrahydrofolate dehydrogenase (NADP(+)) (EC 1.5.1.5). Genes: folD (C7377_1609, A0A7L4UNQ8)
  (6R)-5,10-methenyltetrahydrofolate + H2O = (6R)-10-formyltetrahydrofolate + H(+) [RHEA:23700]
  (6R)-5,10-methylene-5,6,7,8-tetrahydrofolate + NADP(+) = (6R)-5,10-methenyltetrahydrofolate + NADPH [RHEA:22812]
